N(7)-methylguanine-tRNA biosynthesis in Janthinobacterium tructae

Class: tRNA modification. Proteins placed by automatic annotation (unreviewed entries).

Member: tRNA (guanine(46)-N(7))-methyltransferase (EC 2.1.1.33). Genes: trmB (FJQ89_16135, A0A4Y6RP05)
  guanosine(46) in tRNA + S-adenosyl-L-methionine = N(7)-methylguanosine(46) in tRNA + S-adenosyl-L-homocysteine [RHEA:42708]
